2480810.8 (emmamglass/ProbioticsAndWomensHealth), a genome-scale metabolic model of Pseudoxanthomonas winnipegensis: subsystems with one or two reactions
The model file names no subsystems; reactions are grouped by the subsystem or pathway that their identifiers have in BiGG, VMH, KEGG or MetaCyc, so a group may be only a fragment of its pathway.
Identifiers like lmoi:VV02_16325 are KEGG genes, often of other species, which seem to stand in for this genome's matching genes.

Caprolactam degradation
- 2-Oxepanone + H2O => 6-Hydroxyhexanoate + H+ in the cytosol. epsilon-Caprolactone lactonohydrolase (EC 3.1.1.-, 3.1.1.17), encoded by lmoi:VV02_16325 or dji:CH75_16070 or lmoi:VV02_08280 or pow:IJ21_01260 or moc:BB934_24820 or bph:Bphy_0360 or kphy:AOZ06_24390.
- N-Cyclohexylformamide + H+ <=> Cyclohexyl isocyanide + H2O in the cytosol. N-cyclohexylformamide hydro-lyase (EC 4.2.1.103), encoded by dko:I596_3290 or lrz:BJI69_17595 or tgr:Tgr7_1680.

Ethylbenzene degradation
- Benzoyl acetyl-CoA + CoA <=> Benzoyl-CoA + Acetyl-CoA in the cytosol. R05506 (EC 2.3.1.-, 2.3.1.16), encoded by xcc:XCC1978.

Primary bile acid biosynthesis
- (25R)-3alpha,7alpha-Dihydroxy-5beta-cholestanoyl-CoA <=> (25S)-3alpha,7alpha-Dihydroxy-5beta-cholestanoyl-CoA in the cytosol. 3alpha,7alpha-dihydroxy-5beta-cholestanoyl-CoA 25-epimerase (EC 5.1.99.4), encoded by cwo:Cwoe_1595 or acp:A2cp1_1622.
- (25R)-3alpha,7alpha,12alpha-Trihydroxy-5beta-cholestan-26-oyl-CoA <=> (25S)-3alpha,7alpha,12alpha-Trihydroxy-5beta-cholestan-26-oyl-CoA in the cytosol. 3alpha,7alpha,12alpha-trihydroxy-5beta-cholestan-26-oyl-CoA25-epimerase (EC 5.1.99.4), encoded by cwo:Cwoe_1595 or acp:A2cp1_1622.

glycerol degradation V
- Phosphoenolpyruvate + Glycerone => Pyruvate + Glycerone-phosphate in the cytosol. Phosphoenolpyruvate:glycerone phosphotransferase (EC 2.7.1.121), encoded by sacg:FDZ84_06215.

lactose degradation II
- 3-Ketolactose + H2O <=> 3-Keto-beta-D-galactose + beta-D-Glucose in the cytosol. 3-Ketolactose Hydrolase (EC 3.2.1.23), encoded by bcai:K788_0002101 or xor:XOC_3201 or lrs:PX52LOC_03356 or xhy:FZ025_16280 or kpnk:BN49_2708.

beta-alanine biosynthesis II
- ATP + CoA + Propionate => PPi + AMP + H+ + Propionyl-CoA in the cytosol. Propionate--Coa Ligase (EC 6.2.1.1, 6.2.1.17), encoded by mtai:Mtai_v1c16740 or psd:DSC_12655 or psd:DSC_00690 or psd:DSC_03570.

Glycosphingolipid biosynthesis - ganglio series
- GM2 + H2O <=> N-Acetyl-beta-D-galactosamine + GM3 in the cytosol. N-Acetyl-D-galactosaminyl-(N-acetylneuraminyl)-D-galactosyl-D- glucosylceramide N-acetylhexosaminohydrolase (EC 3.2.1.52), encoded by fbe:FF125_09250 or thes:FHQ07_09735 or gdj:Gdia_1396 or dja:HY57_01030 or agi:FSB73_02400.

sulfide oxidation III (persulfide dioxygenase)
- S-Sulfanylglutathione + H2O + O2 => GSH + H+ + Sulfite in the cytosol. S-sulfanylglutathione:oxygen oxidoreductase (EC 1.13.11.18), encoded by mbd:MEBOL_005093.

pyruvate fermentation to acetate and lactate I
- NAD + CoA + Pyruvate <=> NADH + CO2 + Acetyl-CoA in the cytosol. Pyruvate Dehydrogenase (EC 1.2.1.-, 1.2.1.M10, 1.2.4.1), encoded by psd:DSC_15700 or nou:Natoc_0874 or psd:DSC_14755 or xtn:FD63_17495 or put:PT7_3152 or psd:DSC_15715 or xsa:SB85_03530 or psd:DSC_14760 or psd:DSC_15705.

D-Alanine metabolism
- L-Alanine <=> D-Alanine in the cytosol. ALAR (EC 5.1.1.1), encoded by psd:DSC_13785 or rrs:RoseRS_2559.
- 2 D-Alanine + ATP => ADP + Phosphate + H+ + Ala-Ala in the cytosol. ALAALAr (EC 6.3.2.4), encoded by sten:CCR98_03365 or xca:xcc-b100_0244.

unsaturated, even numbered fatty acid beta-oxidation
- 3-Hydroxybutanoyl-CoA <=> H2O + Crotonyl-CoA in the cytosol. Atech2 (EC 4.2.1.119, 4.2.1.17, 4.2.1.55), encoded by hfr:G5S34_04760 or age:AA314_00301 or dex:HWD60_13890 or pig:EGT29_00410.

Lipoic acid metabolism
- Apoprotein + Octanoyl-ACP <=> Protein N6-(octanoyl)lysine + H+ + ACP in the cytosol. octanoyl-[acp]:protein N6-octanoyltransferase (EC 2.3.1.181), encoded by psd:DSC_03355.

enterobacterial common antigen biosynthesis
- UDP-N-acetylglucosamine + Undecaprenylphosphate <=> Undecaprenyl diphospho N-acetyl-glucosamine + UMP in the cytosol. Udp-N-Acetyl-D-Glucosamine:Undecaprenyl-Phosphate N-Acetyl-D-Glucosamine Phosphotransferase (EC 2.7.8.33), encoded by fsy:FsymDg_1691 or gur:Gura_3046.

molybdenum cofactor biosynthesis
- Molybdopterin + ATP <=> 5'-O-{[({[(5aR,8R,9aR)-2-amino-4-oxo-6-sulfanyl-7-sulfido-3,5,5a,8,9a,10-hexahydro-4H-pyrano[3,2-g]pteridin-8-yl]methoxy}phosphinato)oxy]phosphinato}adenosine + PPi in the cytosol. ATP:molybdopterin adenylyltransferase (EC 2.7.7.75), encoded by rpne:NCTC8284_03738 or hol:HORIV_60920 or bbay:A4V04_07180 or psd:DSC_12945.
- Molybdate + 5'-O-{[({[(5aR,8R,9aR)-2-amino-4-oxo-6-sulfanyl-7-sulfido-3,5,5a,8,9a,10-hexahydro-4H-pyrano[3,2-g]pteridin-8-yl]methoxy}phosphinato)oxy]phosphinato}adenosine + H+ <=> Mo-molybdopterin + H2O + AMP in the cytosol. Adenylyl-Molybdopterin:Molybdate Molybdate Transferase (Amp-Forming) (EC 2.10.1.1), encoded by iva:Isova_2221 or rul:UC8_57360 or lxl:KDY119_02433 or rhd:R2APBS1_2903 or aai:AARI_04680 or psd:DSC_10285.

Aminoacyl-tRNA biosynthesis
- Glu-tRNA(Gln) + H2O + ATP + L-Glutamine <=> Gln-tRNA(Gln) + ADP + Phosphate + L-Glutamate + H+ in the cytosol. Glu-Trna(Gln):L-Glutamine Amido-Ligase(Adp-Forming) (EC 6.3.5.7), encoded by psd:DSC_09840.
- Asn-tRNA(Asn) + ADP + Phosphate + L-Glutamate + 2 H+ <=> Asp-tRNA(Asn) + H2O + ATP + L-Glutamine in the cytosol. Asp-tRNA(Asn):L-glutamine amido-ligase (ADP-forming) (EC 6.3.5.6), encoded by psd:DSC_09840.

Kdo transfer to lipid IVA III (Chlamydia)
- CMP-KDO + kdo2-lipid iva <=> Kdo3-lipid IVA + CMP + H+ in the cytosol. Cmp-3-Deoxy-D-Manno-Oct-2-Ulosonate:(Kdo)2-Lipid Iva 3-Deoxy-D-Manno-Oct-2-Ulosonate Transferase [(2->8) Glycosidic Bond-Forming] (EC 2.4.99.14), encoded by hor:Hore_18890 or psd:DSC_13590.

Butanoate metabolism
- 4-Hydroxybutanoate + Acetyl-CoA <=> 4-Hydroxybutyryl-CoA + Acetate in the cytosol. RXN-8889 (EC 2.8.3.-), encoded by buy:D8S85_11130 or dalk:DSCA_49810.
- (R)-3-((R)-3-Hydroxybutanoyloxy)butanoate + H2O => 2 (R)-3-Hydroxybutanoate + H+ in the cytosol. (R)-3-((R)-3-Hydroxybutanoyloxy)-butanoate hydroxybutanoylhydrolase (EC 3.1.1.22), encoded by psuw:WQ53_01110.

rebeccamycin biosynthesis
- L-Tryptophan + O2 + H+ + Cl- + FADH2 <=> (2S)-2-azaniumyl-3-(7-chloro-1H-indol-3-yl)propanoate + 2 H2O + FAD in the cytosol. L-tryptophan:FADH2 oxidoreductase (7-halogenating) (EC 1.14.14.7, 1.14.19.9), encoded by xac:XAC4051 or psd:DSC_13765 or tcn:H9L16_04425 or xhy:FZ025_10295 or masw:AM586_04165.

Tetracycline biosynthesis
- 2 4-Dedimethylamine-4-oxo-anhydro-7-Cl-tetracycline + 2 H2O <=> 2 4-Dedimethylamino-4-oxo-anhydrotetracycline + H2O2 + 2 Cl- in the cytosol. 4-Keto-Anhydrotetracycline:Fadh2 Oxidoreductase (7-Halogenating) (EC 1.14.14.-), encoded by samy:DB32_006707.

Styrene degradation
- Acrylamide + H2O => Acrylate + NH3 in the cytosol. Acrylamidase (EC 3.5.1.4), encoded by brr:C1N80_00930 or psd:DSC_12680 or lagg:B0E33_10030 or nor:FA702_19530 or vbh:CMV30_12875 or mum:FCL38_01255 or vei:Veis_0353 or vbh:CMV30_12885 or xhy:FZ025_11245.
- NH3 + PACT => Benzyl cyanide + 2 H2O + H+ in the cytosol. NIT2 (NITRILASE 2) (EC 3.5.5.1), encoded by gms:SOIL9_79060.

cyanate degradation
- H+ + H2CO3 <=> H2O + CO2 in the cytosol. Carbonic acid hydro-lyase (EC 4.2.1.1), encoded by thk:CCZ27_16710 or mrm:A7982_13556 or nsr:NS506_03881 or psd:DSC_08480 or acom:CEW83_16885.

citrate lyase activation
- Dephospho-CoA + ATP <=> 2'-(5''-triphosphoribosyl)-3'-dephospho-CoA + Adenine in the cytosol. Atp:3'-Dephospho-Coa 5-Triphosphoribosyltransferase (EC 2.4.2.52, 2.7.8.25), encoded by xtn:FD63_18215 or auh:AWM75_07060.

benzoyl-CoA degradation I (aerobic)
- NADPH + O2 + H+ + Benzoyl-CoA => 2,3-Dihydro-2,3-dihydroxybenzoyl-CoA + H2O + NADP in the cytosol. Benzoyl-Coa,Nadph:Oxygen Oxidoreductase (2,3-Hydroxylating) (EC 1.14.12.21, 1.14.13.208), encoded by hyr:BSY239_636.

Retinol metabolism
- Retinol + NAD <=> Retinal + NADH + H+ in the cytosol. Retinol Dehydrogenase (EC 1.1.1.1, 1.1.1.105), encoded by evi:Echvi_3219 or fla:SY85_15740 or xsa:SB85_12765 or stes:MG068_17490 or reh:H16_B1699.

Carbon fixation pathways in prokaryotes
- NADP + Propionyl-CoA <=> NADPH + H+ + Acrylyl-CoA in the cytosol. Propanoyl-Coa:Nadp+ 2-Oxidoreductase, Nucleus (EC 1.3.1.-, 1.3.1.84), encoded by span:AWL63_23705.

N-Glycan biosynthesis
- Dolichyl phosphate + H+ + GDP-mannose <=> Dolichyl phosphate D-mannose + GDP in the cytosol. GDPmannose:dolichyl-phosphate O-beta-D-mannosyltransferase (EC 2.4.1.83), encoded by nph:NP_4658A or mcab:HXZ27_19830 or hadh:FRZ61_20810 or mag:amb1082 or net:Neut_0464 or psd:DSC_12250 or aym:YM304_37450.
- UDP-glucose + H+ + Dolichyl phosphate <=> Dolichyl beta-D-glucosyl phosphate + UDP in the cytosol. Dolichyl-phosphate beta-glucosyltransferase (EC 2.4.1.117), encoded by actw:F7P10_26010.

acetyl-CoA fermentation to butanoate II
- 3-Hydroxybutanoyl-CoA + NADP <=> NADPH + H+ + Acetoacetyl-CoA in the cytosol. (S)-3-Hydroxybutanoyl-CoA:NADP+ oxidoreductase (EC 1.1.1.157, 1.1.1.36), encoded by aoz:HUE56_04050.

gallate degradation II
- Gallate + O2 => 2-Pyrone-4,6-dicarboxylate + H2O + H+ in the cytosol. Gallate:oxygen 3,4-oxidoreductase (decyclizing) (EC 1.13.11.3), encoded by stem:CLM74_09160 or xhy:FZ025_04755.

4-hydroxyphenylacetate degradation
- 4-Hydroxy-2-ketopimelate <=> Pyruvate + 4-Oxobutanoate in the cytosol. 4-Hydroxy-2-Oxo-Heptandioate Succinate Semialdehyde-Lyase (Pyruvate-Forming) (EC 4.1.2.-, 4.1.2.52), encoded by aaa:Acav_2496.

Biosynthesis of ansamycins
- Aminofructose 6-phosphate + ribose-5-phosphate <=> Iminoerythrose 4-phosphate + Sedoheptulose7-phosphate in the cytosol. 1-deoxy-1-imino-D-erythrose 4-phosphate synthase (EC 2.2.1.1), encoded by apv:Apar_0129 or psd:DSC_05025.

Carbon fixation in photosynthetic organisms
- D-fructose-6-phosphate + Glyceraldehyde3-phosphate <=> D-Xylulose5-phosphate + D-Erythrose4-phosphate in the cytosol. Transketolase, Putative (EC 2.2.1.1), encoded by apv:Apar_0129 or psd:DSC_05025.
- Glycerone-phosphate + D-Erythrose4-phosphate <=> Sedoheptulose 1,7-bisphosphate in the cytosol. Sedoheptulose 1,7-Bisphosphate D-Glyceraldehyde-3-Phosphate-Lyase (EC 4.1.2.-, 4.1.2.13), encoded by psd:DSC_00795 or pmex:H4W19_09735.

superpathway of cytosolic glycolysis (plants), pyruvate dehydrogenase and TCA cycle
- NAD + CoA + 2-Oxoglutarate <=> NADH + CO2 + Succinyl-CoA in the cytosol. 2-Oxoglutarate dehydrogenase complex (EC 1.2.1.M9, 1.2.4.2, 1.8.1.4), encoded by psd:DSC_07955 or psd:DSC_07950 or psd:DSC_14755 or xsa:SB85_03530.

superpathway of seleno-compound metabolism
- O-Acetyl-L-serine + Selenide <=> Selenocysteine + Acetate in the cytosol. O3-Acetyl-L-serine acetate-lyase (adding hydrogen sulfide) (EC 2.5.1.47), encoded by psd:DSC_03535 or psd:DSC_14625 or pfla:Pflav_073950.

Phosphonate and phosphinate metabolism
- Demethylphosphinothricin + Acetyl-CoA <=> N-Adpt + CoA + H+ in the cytosol. acetyl-CoA:demethylphosphinothricin N-acetyltransferase (EC 2.3.1.-, 2.3.1.183), encoded by ag:CAA35093 or vct:JV59_32675 or sge:DWG14_04848.

Biosynthesis of type II polyketide products
- Plicamycin => 4'-keto-mithramycin + 2 H+ in the cytosol. R09354, encoded by ag:CAK50787.

Furfural degradation
- 2-Furoate + ATP + CoA => 2-Furoyl-CoA + PPi + AMP + H+ in the cytosol. 2-Furoate:CoA ligase (AMP-forming) (EC 6.2.1.31), encoded by mno:Mnod_3299.

superpathway of (Kdo)2-lipid A biosynthesis
- D-Ribulose5-phosphate <=> D-Arabinose5-phosphate in the cytosol. D-Arabinose-5-Phosphate Aldose-Ketose-Isomerase (EC 5.3.1.13), encoded by psd:DSC_05650.

Tropane, piperidine and pyridine alkaloid biosynthesis
- Tropine + NADP <=> Tropinone + NADPH + H+ in the cytosol. pseudotropine:NADP+ 3-oxidoreductase (EC 1.1.1.206), encoded by psd:DSC_04580.

Dioxin degradation
- SALC + NADH + O2 + 2 H+ => H2O + NAD + CO2 + Catechol in the cytosol. Salicylate Nadh Oxygen Oxidoreductase 1 Hydroxylating Decarboxylating (EC 1.14.13.1), encoded by now:GBF35_04335 or xsa:SB85_10110 or amyc:CU254_17640.

Polycyclic aromatic hydrocarbon degradation
- 1-Hydroxy-2-naphthoate + NADH + O2 + 2 H+ => 1,2-Naphthalenediol + H2O + NAD + CO2 in the cytosol. 1-Hydroxy-2-Naphthoate,Nadh:Oxygen Oxidoreductase (2-Hydroxylating, Decarboxylating) (EC 1.14.13.1, 1.14.13.135), encoded by now:GBF35_04335 or xsa:SB85_10110 or amyc:CU254_17640.

S-methyl-5'-thioadenosine degradation III
- HYXN + methylthioribose-1-phosphate => 5'-Deoxy-5'-methylthioinosine + Phosphate in the cytosol. S-Methyl-5'-Thioinosine:Phosphate S-Methyl-5-Thio-Alpha-D-Ribosyl-Transferase (EC 2.4.2.44), encoded by psd:DSC_11520.
- H2O + H+ + 5-Methylthioadenosine <=> 5'-Deoxy-5'-methylthioinosine + NH3 in the cytosol. S-Methyl-5'-Thioadenosine Amidohydrolase (EC 3.5.4.31), encoded by psd:DSC_08210.

Butirosin and neomycin biosynthesis
- NADPH + FMN + H+ <=> NADP + FMNH2 in the cytosol. FMN reductase (EC 1.5.1.-, 1.5.1.29, 1.5.1.38), encoded by arh:AHiyo8_35660.

D-Arginine and D-ornithine metabolism
- D-Arginine + H2O + O2 => 2-Oxo-5-guanidinopentanoate + NH3 + H2O2 in the cytosol. D-Arginine:oxygen oxidoreductase (deaminating) (EC 1.4.3.3), encoded by spyg:YGS_C2P1212.
- D-Ornithine + H2O + O2 => 2-Oxo-5-aminovalerate + NH3 + H2O2 in the cytosol. D-Ornithine:oxygen oxidoreductase (deaminating) (EC 1.4.3.3), encoded by spyg:YGS_C2P1212.

L-lysine biosynthesis I
- Pyruvate + L-Aspartate4-semialdehyde => Dihydrodipicolinate + 2 H2O + H+ in the cytosol. L-Aspartate-4-Semialdehyde Hydro-Lyase (Adding Pyruvate And Cyclizing) (EC 4.2.1.52), no gene assigned.

iron reduction and absorption
- 2 Fe2+ [extracellular] <=> 2 Fe2+ [cytosol]. RXN-9458.ce, no gene assigned.

nitrate reduction I (denitrification)
- Nitrite [extracellular] + Nitrate [extracellular] <=> Nitrite [cytosol] + Nitrate [cytosol]. Trans-Rxn0-239.Cp, no gene assigned.